Peptidoglycan biosynthesis in Mucilaginibacter psychrotolerans

Class: Cell wall biogenesis. Proteins placed by automatic annotation (unreviewed entries).

Member: D-alanine--D-alanine ligase (EC 6.3.2.4). Genes: ddl (E2R66_24465, A0A4Y8S4A6)
  2 D-alanine + ATP = D-alanyl-D-alanine + ADP + phosphate + H(+) [RHEA:11224]
Member: UDP-N-acetylmuramate dehydrogenase (EC 1.3.1.98). Genes: murB (E2R66_02035, A0A4Y8SPL1)
  UDP-N-acetyl-alpha-D-muramate + NADP(+) = UDP-N-acetyl-3-O-(1-carboxyvinyl)-alpha-D-glucosamine + NADPH + H(+) [RHEA:12248]
Member: glutamate racemase (EC 5.1.1.3). Genes: murI (E2R66_25975, A0A4Y8S312)
  L-glutamate = D-glutamate [RHEA:12813]
Member: UDP-N-acetylmuramoyl-L-alanine--D-glutamate ligase (EC 6.3.2.9). Genes: murD (E2R66_01655, A0A4Y8SRP7)
  UDP-N-acetyl-alpha-D-muramoyl-L-alanine + D-glutamate + ATP = UDP-N-acetyl-alpha-D-muramoyl-L-alanyl-D-glutamate + ADP + phosphate + H(+) [RHEA:16429]
Member: UDP-N-acetylglucosamine 1-carboxyvinyltransferase (EC 2.5.1.7). Genes: murA (E2R66_24410, A0A4Y8S505)
  phosphoenolpyruvate + UDP-N-acetyl-alpha-D-glucosamine = UDP-N-acetyl-3-O-(1-carboxyvinyl)-alpha-D-glucosamine + phosphate [RHEA:18681]
Member: UDP-N-acetylmuramate--L-alanine ligase (EC 6.3.2.8). Genes: murC (E2R66_01670, A0A4Y8SQN5)
  UDP-N-acetyl-alpha-D-muramate + L-alanine + ATP = UDP-N-acetyl-alpha-D-muramoyl-L-alanine + ADP + phosphate + H(+) [RHEA:23372]
Member: UDP-N-acetylmuramoyl-L-alanyl-D-glutamate--2,6-diaminopimelate ligase (EC 6.3.2.13). Genes: murE (E2R66_01645, A0A4Y8SR06)
  UDP-N-acetyl-alpha-D-muramoyl-L-alanyl-D-glutamate + meso-2,6-diaminopimelate + ATP = UDP-N-acetyl-alpha-D-muramoyl-L-alanyl-gamma-D-glutamyl-meso-2,6-diaminopimelate + ADP + phosphate + H(+) [RHEA:23676]
Member: peptidoglycan glycosyltransferase (EC 2.4.99.28). Genes: mtgA (E2R66_01130, A0A4Y8SQA1)
  [GlcNAc-(1->4)-Mur2Ac(oyl-L-Ala-gamma-D-Glu-L-Lys-D-Ala-D-Ala)](n)-di-trans,octa-cis-undecaprenyl diphosphate + beta-D-GlcNAc-(1->4)-Mur2Ac(oyl-L-Ala-gamma-D-Glu-L-Lys-D-Ala-D-Ala)-di-trans,octa-cis-undecaprenyl diphosphate = [GlcNAc-(1->4)-Mur2Ac(oyl-L-Ala-gamma-D-Glu-L-Lys-D-Ala-D-Ala)](n+1)-di-trans,octa-cis-undecaprenyl diphosphate + di-trans,octa-cis-undecaprenyl diphosphate + H(+) [RHEA:23708]
Member: UDP-N-acetylmuramoyl-tripeptide--D-alanyl-D-alanine ligase (EC 6.3.2.10). Genes: murF (E2R66_02620, A0A4Y8SP45)
  D-alanyl-D-alanine + UDP-N-acetyl-alpha-D-muramoyl-L-alanyl-gamma-D-glutamyl-meso-2,6-diaminopimelate + ATP = UDP-N-acetyl-alpha-D-muramoyl-L-alanyl-gamma-D-glutamyl-meso-2,6-diaminopimeloyl-D-alanyl-D-alanine + ADP + phosphate + H(+) [RHEA:28374]
Member: phospho-N-acetylmuramoyl-pentapeptide-transferase (EC 2.7.8.13). Genes: mraY (E2R66_01650, A0A4Y8SPR6)
  UDP-N-acetyl-alpha-D-muramoyl-L-alanyl-gamma-D-glutamyl-meso-2,6-diaminopimeloyl-D-alanyl-D-alanine + di-trans,octa-cis-undecaprenyl phosphate = di-trans,octa-cis-undecaprenyl diphospho-N-acetyl-alpha-D-muramoyl-L-alanyl-D-glutamyl-meso-2,6-diaminopimeloyl-D-alanyl-D-alanine + UMP [RHEA:28386]
Member: undecaprenyldiphospho-muramoylpentapeptide beta-N-acetylglucosaminyltransferase (EC 2.4.1.227). Genes: murG (E2R66_01665, A0A4Y8SQS4)
  di-trans,octa-cis-undecaprenyl diphospho-N-acetyl-alpha-D-muramoyl-L-alanyl-D-glutamyl-meso-2,6-diaminopimeloyl-D-alanyl-D-alanine + UDP-N-acetyl-alpha-D-glucosamine = di-trans,octa-cis-undecaprenyl diphospho-[N-acetyl-alpha-D-glucosaminyl-(1->4)]-N-acetyl-alpha-D-muramoyl-L-alanyl-D-glutamyl-meso-2,6-diaminopimeloyl-D-alanyl-D-alanine + UDP + H(+) [RHEA:31227]
Other members. Genes: E2R66_19260 (A0A4Y8S9T3), E2R66_12745 (A0A4Y8SFH8), E2R66_08670 (A0A4Y8SHL6), E2R66_06935 (A0A4Y8SJX5)
